Biotin biosynthesis in Mycolicibacterium aromaticivorans JS19b1 = JCM 16368

Class: Cofactor biosynthesis. Proteins placed by automatic annotation (unreviewed entries).

Sub-pathway: 7,8-diaminononanoate from 8-amino-7-oxononanoate (SAM route)
Step 1 of 1: adenosylmethionine--8-amino-7-oxononanoate transaminase (EC 2.6.1.62). Genes: bioA (Y900_000420, A0A064CAR5)
  (8S)-8-amino-7-oxononanoate + S-adenosyl-L-methionine = S-adenosyl-4-methylsulfanyl-2-oxobutanoate + (7R,8S)-7,8-diammoniononanoate [RHEA:16861]

Sub-pathway: biotin from 7,8-diaminononanoate
Step 1 of 2: dethiobiotin synthase (EC 6.3.3.3). Genes: bioD (Y900_000410, A0A064CFB3)
  (7R,8S)-7,8-diammoniononanoate + CO2 + ATP = (4R,5S)-dethiobiotin + ADP + phosphate + 3 H(+) [RHEA:15805]
Step 2 of 2: biotin synthase (EC 2.8.1.6). Genes: bioB (Y900_000395, A0A064CAR1)
  (4R,5S)-dethiobiotin + (sulfur carrier)-SH + 2 reduced [2Fe-2S]-[ferredoxin] + 2 S-adenosyl-L-methionine = (sulfur carrier)-H + biotin + 2 5'-deoxyadenosine + 2 L-methionine + 2 oxidized [2Fe-2S]-[ferredoxin] [RHEA:22060]
